Organism: Anopheles stephensi. Proteins placed by automatic annotation (unreviewed entries).

Member: tetrahydrofolate synthase (EC 6.3.2.17). Genes: ASTEI11052 (A0A182YRG6)
  (6S)-5,6,7,8-tetrahydrofolyl-(gamma-L-Glu)(n) + L-glutamate + ATP = (6S)-5,6,7,8-tetrahydrofolyl-(gamma-L-Glu)(n+1) + ADP + phosphate + H(+) [RHEA:10580]

Pathway: tetrahydrofolylpolyglutamate biosynthesis (cofactor biosynthesis) in Anopheles stephensi.
